A KEGG organism pathway
Organism: Thermococcus siculi (Prokaryotes > Archaea > Methanobacteriota > Thermococcus)
The steps and any description are KEGG's general ones. This genome's genes are matched to them by orthology.

Genes:
* A3L11_04900: preprotein translocase subunit SecY [K03076]
* A3L11_03115: preprotein translocase subunit SecD [K03072]
* A3L11_03110: preprotein translocase subunit SecF [K03074]
* A3L11_05070: signal recognition particle [K03106; EC 3.6.5.4]
* ffs (A3L11_00540): signal recognition particle sRNA [K01983]
* A3L11_07670: signal recognition particle-docking protein FtsY [K03110]
* secE (A3L11_06005): preprotein translocase subunit SecE [K07342]
* A3L11_00955: signal recognition particle [K03105]
* A3L11_09395: anion transporter [K01551; EC 7.3.2.7, 7.3.-.-]
* A3L11_02020: S26 family signal peptidase [K13280; EC 3.4.21.89]
* A3L11_02110: S26 family signal peptidase [K13280; EC 3.4.21.89]
* A3L11_03990: signal peptidase I [K13280; EC 3.4.21.89]

The pathway described above: Protein export - Thermococcus siculi
KEGG pathway tsl03060
Class: Genetic Information Processing > Folding, sorting and degradation

The protein export is the active transport of proteins from the cytoplasm to the exterior of the cell, or to the periplasmic compartment in Gram-negative bacteria. The sec dependent pathway is the general protein export system that transports newly synthesized proteins into or across the cell membrane. The translocation channel is formed from a conserved trimeric membrane protein complex, called the Sec61/SecY complex. The twin-arginine translocation (Tat) pathway is another protein transport system that transports folded proteins in bacteria, archaea, and chloroplasts. Many Tat systems comprise three functionally different membrane proteins, TatA, TatB, and TatC, but TatA and TatE seem to have overlapping functions, with TatA having by far the more important role.
